Lysine biosynthesis in Faecalibacterium longum CLA-AA-H243
Subsystem of 2881271.3 (emmamglass/ProbioticsAndWomensHealth), a genome-scale metabolic model of Faecalibacterium longum CLA-AA-H243. It holds 13 reactions and 19 genes.
The model file names no subsystems; reactions are grouped by the subsystem or pathway that their identifiers have in BiGG, VMH, KEGG or MetaCyc, so a group may be only a fragment of its pathway.
Gene identifiers with a prefix, such as tlt:OCC_11397, appear to be sequence matches in KEGG and can belong to other species.

reaction | equation | compartment | EC | gene rule | PMID
N-Succinyl-LL-2,6-diaminoheptanedioate amidohydrolase | N-Succinyl-L-2,6-diaminopimelate + H2O ⇌ Succinate + LL-2,6-Diaminopimelate | cytosol | 3.5.1.18 | tlt:OCC_11397 or pcat:Pcatena_10030 | -
DAPE | LL-2,6-Diaminopimelate ⇌ meso-2,6-Diaminopimelate | cytosol | 5.1.1.7 | fpr:FP2_15800 | -
Udp-N-Acetylmuramoyl-L-Alanyl-D-Glutamate:(L)-Meso-2,6-Diaminoheptanedioate Gamma-Ligase (Adp-Forming) | ATP + meso-2,6-Diaminopimelate + UDP-N-acetylmuramoyl-L-alanyl-D-glutamate → UDP-N-acetylmuramoyl-L-alanyl-D-gamma-glutamyl-meso-2-6-diaminopimelate + ADP + Phosphate + H+ | cytosol | 6.3.2.13 | smur:BWP33_05770 or fpr:FP2_25210 | -
UDP-N-acetylmuramoyl-L-alanyl-D-glutamyl-meso-2,6-diaminopimeloyl-D-alanyl-D-alanine synthetase | Ala-Ala + ATP + UDP-N-acetylmuramoyl-L-alanyl-D-gamma-glutamyl-meso-2-6-diaminopimelate ⇌ ADP + Phosphate + H+ + UDP-N-acetylmuramoyl-L-alanyl-D-glutamyl-6-carboxy-L-lysyl-D-alanyl- D-alanine | cytosol | 6.3.2.10, 6.3.2.15 | hmo:HM1_1592 or fpr:FP2_25160 or thu:AC731_011185 or halk:CUU95_12670 | -
DAP-decarboxylase | H+ + meso-2,6-Diaminopimelate → L-Lysine + CO2 | cytosol | 4.1.1.20 | caer:CSV91_01285 or fpr:FP2_19340 | -
N6-(L-1,3-Dicarboxypropyl)-L-Lysine:Nad+ Oxidoreductase (L-Lysine-Forming) | Saccharopine + H2O + NAD ⇌ NADH + 2-Oxoglutarate + L-Lysine + H+ | cytosol | 1.5.1.7 | fpra:CG447_04915 | -
N-Succinyl-L-2,6-Diaminoheptanedioate:2-Oxoglutarate Amino-Transferase | N-Succinyl-L-2,6-diaminopimelate + 2-Oxoglutarate ⇌ N-Succinyl-L-2-amino-6-oxopimelate + L-Glutamate | cytosol | 2.6.1.17 | fpr:FP2_28160 or lpil:LIP_0307 | -
2-Aminoadipic Aminotransferase | L-2-Aminoadipate + 2-Oxoglutarate ⇌ 2-Oxoadipate + L-Glutamate | cytosol | 2.6.1.39 | cwo:Cwoe_5545 or mas:Mahau_2250 | -
Acetyl-L,L-diaminopimelate aminotransferase | N-acetyl-LL-2,6-diaminopimelate + 2-Oxoglutarate ⇌ L-2-Acetamido-6-oxopimelate + L-Glutamate | cytosol | 2.6.1.- | stea:C0679_14595 | -
Succinyl-Coa:2,3,4,5-Tetrahydropyridine-2,6-Dicarboxylate N-Succinyltransferase | H2O + Succinyl-CoA + tetrahydrodipicolinate ⇌ N-Succinyl-L-2-amino-6-oxopimelate + CoA | cytosol | 2.3.1.117 | - | -
Ll-Dap Aminotransferase | 2-Oxoglutarate + LL-2,6-Diaminopimelate → H2O + L-Glutamate + H+ + tetrahydrodipicolinate | cytosol | 2.6.1.83 | fpr:FP2_15790 | -
(S)-2,3,4,5-tetrahydropyridine-2,6-dicarboxylate:NAD(P)+ oxidoreductase | NAD + tetrahydrodipicolinate ⇌ NADH + Dihydrodipicolinate + H+ | cytosol | 1.3.1.26 | fpr:FP2_07850 | -
(S)-2,3,4,5-tetrahydropyridine-2,6-dicarboxylate:NAD(P)+ oxidoreductase | NADP + tetrahydrodipicolinate ⇌ NADPH + H+ + Dihydrodipicolinate | cytosol | 1.3.1.26 | fpr:FP2_07850 | -